Glycine, serine and threonine metabolism in Eikenella halliae
Subsystem of 1795832.3 (emmamglass/ProbioticsAndWomensHealth), a genome-scale metabolic model of Eikenella halliae. It holds 22 reactions and 27 genes.
The model file names no subsystems; reactions are grouped by the subsystem or pathway that their identifiers have in BiGG, VMH, KEGG or MetaCyc, so a group may be only a fragment of its pathway.
Identifiers like oto:ADJ79_12745 are KEGG genes, often of other species, which seem to stand in for this genome's matching genes.

- L-Allothreonine <=> Glycine + Acetaldehyde in the cytosol. Rxn0-5234.M.Chlamyexp.L-Allo-Threonine (EC 4.1.2.48, 4.1.2.49, 4.1.2.5), encoded by oto:ADJ79_12745.
- L-Threonine <=> Glycine + Acetaldehyde in the cytosol. Threonine Aldolase (EC 4.1.2.5), encoded by oto:ADJ79_12745.
- L-Serine + Tetrahydrofolate <=> H2O + Glycine + 5-10-Methylenetetrahydrofolate in the cytosol. 5,10-Methylenetetrahydrofolate:glycine hydroxymethyltransferase (EC 2.1.2.1), encoded by ecor:SAMEA4412678_1842 or rgl:CS053_14505.
- Glycine + H+ + Lipoylprotein <=> S-Aminomethyldihydrolipoylprotein + CO2 in the cytosol. Glycine-Cleavage Complex (Lipoylprotein), Mitochondrial (EC 1.4.4.2), encoded by ecor:SAMEA4412678_1595.
- Tetrahydrofolate + S-Aminomethyldihydrolipoylprotein <=> NH3 + 5-10-Methylenetetrahydrofolate + Dihydrolipolprotein in the cytosol. S-Aminomethyldihydrolipoylprotein:(6S)-Tetrahydrofolate Aminomethyltransferase (Ammonia-Forming) (EC 2.1.2.10), encoded by ecor:SAMEA4412678_0695 or nde:NIDE1059.
- Dihydrolipolprotein + NAD <=> Lipoylprotein + NADH + H+ in the cytosol. dihydrolipoylprotein:NAD+ oxidoreductase (EC 1.8.1.4), encoded by ecor:SAMEA4412678_1047 or eex:EZJ17_08590 or ecor:SAMEA4412678_0913.
- Glycerate + NAD <=> Hydroxypyruvate + NADH + H+ in the cytosol. D-Glycerate Dehydrogenase (EC 1.1.1.26, 1.1.1.29, 1.1.1.81), encoded by ecor:SAMEA4412678_0641.
- ATP + L-Homoserine => O-Phospho-L-homoserine + ADP + H+ in the cytosol. ATP:L-homoserine O-phosphotransferase (EC 2.7.1.39), encoded by ecor:SAMEA4412678_0746.
- H2O + O-Phospho-L-homoserine => Phosphate + L-Threonine in the cytosol. O-Phospho-L-homoserine phospho-lyase (adding water) (EC 4.2.3.1, 4.2.99.2), encoded by ecor:SAMEA4412678_0140.
- L-Threonine => NH3 + 2-Oxobutyrate in the cytosol. L-serine dehydratase (EC 4.3.1.19), encoded by ecor:SAMEA4412678_1845.
- Ectoine + H2O <=> (2S)-2-acetamido-4-aminobutanoate in the cytosol. R09800 (EC 3.5.4.44), encoded by mesw:A9K65_031015.
- H2O + (2S)-2-acetamido-4-aminobutanoate <=> L-2,4-Diaminobutyrate + Acetate in the cytosol. N2-acetyl-L-2,4-diaminobutanoate amidohydrolase (EC 3.5.1.-, 3.5.1.125), encoded by daa:AKL17_0185.
- NAD + 3-Phosphoglycerate <=> 3-Phosphonooxypyruvate + NADH + H+ in the cytosol. Phosphoglycerate Dehydrogenase (EC 1.1.1.95), encoded by daq:DAQ1742_03345.
- 2-Oxoglutarate + phosphoserine <=> L-Glutamate + 3-Phosphonooxypyruvate in the cytosol. 3Php Transaminase (EC 2.6.1.52), encoded by ecor:SAMEA4412678_1675.
- NAD + L-Homoserine <=> NADH + H+ + L-Aspartate4-semialdehyde in the cytosol. Homoserine Dehydrogenase (EC 1.1.1.3), encoded by ecor:SAMEA4412678_0029.
- 4-Phospho-L-aspartate + NADPH + H+ <=> L-Aspartate4-semialdehyde + NADP + Phosphate in the cytosol. Aspartate-Semialdehyde Dehydrogenase (EC 1.2.1.11), encoded by kci:CKCE_0405 or ecor:SAMEA4412678_1895.
- NADP + L-Homoserine <=> NADPH + H+ + L-Aspartate4-semialdehyde in the cytosol. Homoserine Dehydrogenase (EC 1.1.1.3), encoded by ecor:SAMEA4412678_0029.
- phosphoserine + H2O => Phosphate + L-Serine in the cytosol. L-O-Phosphoserine phosphohydrolase (EC 3.1.3.3), encoded by fpl:Ferp_0598.
- L-Serine + CDP-diacylglycerol <=> CMP + ps_BS + H+ in the cytosol. Cdp-Diacylglycerol:L-Serine 3-Phosphatidyltransferase (EC 2.7.8.8), encoded by ecor:SAMEA4412678_0914.
- L-Serine + Indoleglycerol phosphate <=> H2O + L-Tryptophan + Glyceraldehyde3-phosphate in the cytosol. Tryptophan Synthase (EC 4.2.1.20), encoded by ecor:SAMEA4412678_0097 or ecor:SAMEA4412678_2072 or ecor:SAMEA4412678_1037.
- L-Serine => NH3 + Pyruvate in the cytosol. L-Serine Ammonia-Lyase (EC 4.2.1.13, 4.3.1.17, 4.3.1.19), encoded by ecor:SAMEA4412678_0339 or ecor:SAMEA4412678_1845.
- ATP + L-Aspartate <=> ADP + 4-Phospho-L-aspartate in the cytosol. Aspartate Kinase (EC 2.7.2.4), encoded by ecor:SAMEA4412678_0236.

Genes: ecor:SAMEA4412678_0914, oto:ADJ79_12745, ecor:SAMEA4412678_0641, ecor:SAMEA4412678_1047, eex:EZJ17_08590, ecor:SAMEA4412678_0913, ecor:SAMEA4412678_0746, ecor:SAMEA4412678_0140, mesw:A9K65_031015, ecor:SAMEA4412678_1842, rgl:CS053_14505, ecor:SAMEA4412678_0097, ecor:SAMEA4412678_2072, ecor:SAMEA4412678_1037, kci:CKCE_0405, ecor:SAMEA4412678_1895, daq:DAQ1742_03345, ecor:SAMEA4412678_0029, ecor:SAMEA4412678_1595, ecor:SAMEA4412678_0339, ecor:SAMEA4412678_1845, ecor:SAMEA4412678_0695, nde:NIDE1059, fpl:Ferp_0598, ecor:SAMEA4412678_1675, ecor:SAMEA4412678_0236, daa:AKL17_0185